CDP-diacylglycerol biosynthesis in Aspergillus leporis

Class: Phospholipid metabolism. Proteins placed by automatic annotation (unreviewed entries).

Sub-pathway: CDP-diacylglycerol from sn-glycerol 3-phosphate
Step 3 of 3: phosphatidate cytidylyltransferase (EC 2.7.7.41). Genes: BDV29DRAFT_181541 (A0A5N5WNF3)
  a 1,2-diacyl-sn-glycero-3-phosphate + CTP + H(+) = a CDP-1,2-diacyl-sn-glycerol + diphosphate [RHEA:16229]

Not placed at a step:
Other members. Genes: BDV29DRAFT_172754 (A0A5N5X6M2)
